A KEGG organism pathway
Organism: Parasphaerochaeta coccoides (Prokaryotes > Bacteria > Spirochaetota > Parasphaerochaeta)
Projected from a reference pathway through KEGG orthologs, so not all of it need apply to this organism.

Reactions:
  L-Selenocysteine => L-Alanine + Hydrogen selenide. L-Selenocysteine + Reduced acceptor <=> Hydrogen selenide + L-Alanine + Acceptor (R03599, EC 4.4.1.16). Catalysed by cysteine desulfurase / selenocysteine lyase: Spico_1761.
  L-Selenocysteine => L-Selenocystathionine. O-Phosphorylhomoserine + L-Selenocysteine <=> L-Selenocystathionine + Orthophosphate (R04944, EC 2.5.1.48). Catalysed by cystathionine gamma-synthase: Spico_1380.
  L-Selenocystathionine => Selenohomocysteine. L-Selenocystathionine + H2O <=> Selenohomocysteine + Ammonia + Pyruvate (R04941, EC 4.4.1.13). Catalysed by cysteine-S-conjugate beta-lyase: Spico_1433.
  Selenohomocysteine => L-Selenomethionine. Selenohomocysteine + 5-Methyltetrahydropteroyltri-L-glutamate <=> L-Selenomethionine + Tetrahydropteroyltri-L-glutamate (R09365, EC 2.1.1.14). Catalysed by 5-methyltetrahydropteroyltriglutamate--homocysteine methyltransferase: Spico_0502.
  L-Selenomethionine => Selenomethionyl-tRNA(Met). ATP + L-Selenomethionine + tRNA(Met) <=> AMP + Diphosphate + Selenomethionyl-tRNA(Met) (R04773, EC 6.1.1.10). Catalysed by methionyl-tRNA synthetase: Spico_0705.
  L-Selenocysteine => L-Selenocystathionine. O-Succinyl-L-homoserine + L-Selenocysteine <=> L-Selenocystathionine + Succinate (R04946, EC 2.5.1.48). Catalysed by cystathionine gamma-synthase: Spico_1380.
  Selenite => Hydrogen selenide. Hydrogen selenide + 3 NADP+ + 3 H2O <=> Selenite + 3 NADPH + 5 H+ (R03596, EC 1.8.1.9). Catalysed by thioredoxin reductase (NADPH): Spico_0934.
  Methylselenic acid => Methaneselenol. 2 NADPH + 2 H+ + Methylselenic acid <=> 2 NADP+ + 2 H2O + Methaneselenol (R09372, EC 1.8.1.9). Catalysed by thioredoxin reductase (NADPH): Spico_0934.

Compounds on the reference map, across all species:
Protein; L-Alanine; Hydrogen selenide; Dimethyl selenide; Selenophosphoric acid; L-Selenomethionine; Selenomethionyl-tRNA(Met); Selenite; Adenylyl selenate; L-Selenocysteine; Se-Methyl-L-selenocysteine; Se-Methylselenomethionine; gamma-Glutamyl-Se-methylselenocysteine; Selenate; Selenohomocysteine; L-Selenocystathionine; Methaneselenol; L-Seryl-tRNA(Sec); L-Selenocysteinyl-tRNA(Sec); O-Phosphoseryl-tRNA(Sec); Selenodiglutathione; Glutathioselenol; Trimethylselenonium; 1-Methylseleno-N-acetyl-D-galactosamine; Methylselenic acid; Methylselenopyruvate; Methylselenocysteine Se-oxide

This pathway is Selenocompound metabolism - Parasphaerochaeta coccoides.
KEGG pathway scc00450
Class: Metabolism > Metabolism of other amino acids
